Organism: Trochodendron aralioides
Source: MapMan bin assignment (PLAZA 5.0)

Genes assigned to this bin (2):
- TAR376G0189
- TAR628G0752

MapMan bin: Protein homeostasis > autophagy > phagophore expansion > membrane shuttling > ATG9-2-18 membrane-recruiting complex > component ATG2
Identifier: 19.3.3.5.1.2
Parent bin: Protein homeostasis > autophagy > phagophore expansion > membrane shuttling > ATG9-2-18 membrane-recruiting complex
